# Terpenoid backbone biosynthesis - Methanosarcina siciliae C2J
KEGG pathway msj00900
Organism: Methanosarcina siciliae C2J (Prokaryotes > Archaea > Methanobacteriota > Methanosarcina)
Genes are placed on KEGG's reference pathway by orthology. The organism may not use every step.
Class: Metabolism > Metabolism of terpenoids and polyketides

[C5 isoprenoid biosynthesis, mevalonate pathway, archaea (module M00849, complete in this genome)]
1) Acetyl-CoA <=> Acetoacetyl-CoA. 2 Acetyl-CoA <=> CoA + Acetoacetyl-CoA (R00238, EC 2.3.1.9). Catalysed by acetyl-CoA C-acetyltransferase: MSSAC_3777.
2) Acetoacetyl-CoA + Acetyl-CoA => (S)-3-Hydroxy-3-methylglutaryl-CoA. (S)-3-Hydroxy-3-methylglutaryl-CoA + CoA <=> Acetyl-CoA + H2O + Acetoacetyl-CoA (R01978, EC 2.3.3.10). Catalysed by hydroxymethylglutaryl-CoA synthase: MSSAC_3776.
3) (S)-3-Hydroxy-3-methylglutaryl-CoA => (R)-Mevalonate. (R)-Mevalonate + CoA + 2 NADP+ <=> (S)-3-Hydroxy-3-methylglutaryl-CoA + 2 NADPH + 2 H+ (R02082, EC 1.1.1.34). Catalysed by hydroxymethylglutaryl-CoA reductase (NADPH): MSSAC_2968.
4) (R)-Mevalonate => (R)-5-Phosphomevalonate. ATP + (R)-Mevalonate <=> ADP + (R)-5-Phosphomevalonate (R02245, EC 2.7.1.36). Catalysed by mevalonate kinase: MSSAC_0531.
5) (R)-5-Phosphomevalonate => trans-Anhydromevalonate 5-phosphate. (R)-5-Phosphomevalonate <=> trans-Anhydromevalonate 5-phosphate + H2O (R12894, EC 4.2.1.182). Catalysed by phosphomecalonate degydratase small subunit: MSSAC_0230; phosphomecalonate degydratase large subunit: MSSAC_0231.
6) trans-Anhydromevalonate 5-phosphate => Isopentenyl phosphate. trans-Anhydromevalonate 5-phosphate <=> Isopentenyl phosphate + CO2 (R12895, EC 4.1.1.126). Catalysed by flavin prenyltransferase: MSSAC_0657; anhydromevalonate phosphate decarboxylase: MSSAC_0232.
7) From the product of step 3: (R)-Mevalonate => (R)-Mevalonate 3-phosphate. Reaction R10779. No gene is listed for this step.
8) (R)-Mevalonate 3-phosphate => (R)-Mevalonate 3,5-bisphosphate. Reaction R10780. No gene is listed for this step.
9) (R)-Mevalonate 3,5-bisphosphate => Isopentenyl phosphate. Reaction R10781. No gene is listed for this step.
10) Isopentenyl phosphate => Isopentenyl diphosphate. ATP + Isopentenyl phosphate <=> ADP + Isopentenyl diphosphate (R10093, EC 2.7.4.26). Catalysed by isopentenyl phosphate kinase: MSSAC_0532.
11) Isopentenyl diphosphate <=> Dimethylallyl diphosphate (R01123, EC 5.3.3.2). Catalysed by isopentenyl-diphosphate Delta-isomerase: MSSAC_0533.

[C10-C20 isoprenoid biosynthesis, bacteria (module M00364, complete in this genome)]
1) Dimethylallyl diphosphate + Isopentenyl diphosphate => Geranyl diphosphate. Dimethylallyl diphosphate + Isopentenyl diphosphate <=> Diphosphate + Geranyl diphosphate (R01658, EC 2.5.1.1). Catalysed by geranylgeranyl diphosphate synthase, type I: MSSAC_0535.
2) Geranyl diphosphate + Isopentenyl diphosphate => trans,trans-Farnesyl diphosphate. Geranyl diphosphate + Isopentenyl diphosphate <=> Diphosphate + trans,trans-Farnesyl diphosphate (R02003, EC 2.5.1.10). Catalysed by geranylgeranyl diphosphate synthase, type I: MSSAC_0535.
3) trans,trans-Farnesyl diphosphate + Isopentenyl diphosphate => Geranylgeranyl diphosphate. trans,trans-Farnesyl diphosphate + Isopentenyl diphosphate <=> Diphosphate + Geranylgeranyl diphosphate (R02061, EC 2.5.1.29). Catalysed by geranylgeranyl diphosphate synthase, type I: MSSAC_0535.

[Further reactions]
  trans,trans-Farnesyl diphosphate => di-trans,poly-cis-Undecaprenyl diphosphate. trans,trans-Farnesyl diphosphate + 8 Isopentenyl diphosphate <=> di-trans,poly-cis-Undecaprenyl diphosphate + 8 Diphosphate (R06447, EC 2.5.1.31). Catalysed by undecaprenyl diphosphate synthase: MSSAC_2298, MSSAC_4089.
  Geranylgeranyl diphosphate => all-trans-Pentaprenyl diphosphate. Geranylgeranyl diphosphate + Isopentenyl diphosphate <=> all-trans-Pentaprenyl diphosphate + Diphosphate (R07475, EC 2.5.1.81). Catalysed by geranylfarnesyl diphosphate synthase: MSSAC_3923.
  Geranylgeranyl diphosphate => tritrans,heptacis-Undecaprenyl diphosphate. Geranylgeranyl diphosphate + 7 Isopentenyl diphosphate <=> 7 Diphosphate + tritrans,heptacis-Undecaprenyl diphosphate (R09730, EC 2.5.1.89). Catalysed by tritrans,polycis-undecaprenyl-diphosphate synthase [geranylgeranyl-diphosphate specific]: MSSAC_3535.

[Modules complete in this genome]
  C10-C20 isoprenoid biosynthesis, bacteria (M00364)
  C10-C20 isoprenoid biosynthesis, archaea (M00365)
  C5 isoprenoid biosynthesis, mevalonate pathway, archaea (M00849)
